Coenzyme F420 biosynthesis in Aquamicrobium defluvii

Class: Cofactor biosynthesis. Proteins placed by automatic annotation (unreviewed entries).

Member: 3-phospho-D-glycerate guanylyltransferase (EC 2.7.7.106). Genes: fbiD (DES43_1304, A0A4R6Y8Z1)
  (2R)-3-phosphoglycerate + GTP + H(+) = 3-[(R)-glyceryl]-diphospho-5'-guanosine + diphosphate [RHEA:63440]
